Organism: Propionispora hippei DSM 15287. Proteins placed by automatic annotation (unreviewed entries).

Sub-pathway: chorismate from D-erythrose 4-phosphate and phosphoenolpyruvate
Step 2 of 7: 3-dehydroquinate synthase (EC 4.2.3.4). Genes: aroB (SAMN02745170_00154, A0A1M6AGI8)
  7-phospho-2-dehydro-3-deoxy-D-arabino-heptonate = 3-dehydroquinate + phosphate [RHEA:21968]
Step 3 of 7: 3-dehydroquinate dehydratase (EC 4.2.1.10). Genes: aroQ (SAMN02745170_03779, A0A1M6NIJ9)
  3-dehydroquinate = 3-dehydroshikimate + H2O [RHEA:21096]
Step 4 of 7: shikimate dehydrogenase (NADP(+)) (EC 1.1.1.25). Genes: aroE (SAMN02745170_00138, A0A1M6AEY0)
  shikimate + NADP(+) = 3-dehydroshikimate + NADPH + H(+) [RHEA:17737]
Step 5 of 7: shikimate kinase (EC 2.7.1.71). Genes: aroK (SAMN02745170_00153, A0A1M6AHB9)
  shikimate + ATP = 3-phosphoshikimate + ADP + H(+) [RHEA:13121]
Step 6 of 7: 3-phosphoshikimate 1-carboxyvinyltransferase (EC 2.5.1.19). Genes: aroA (SAMN02745170_03646, A0A1M6N3J4)
  3-phosphoshikimate + phosphoenolpyruvate = 5-O-(1-carboxyvinyl)-3-phosphoshikimate + phosphate [RHEA:21256]
Step 7 of 7: chorismate synthase (EC 4.2.3.5). Genes: aroC (SAMN02745170_00152, A0A1M6AGJ8)
  5-O-(1-carboxyvinyl)-3-phosphoshikimate = chorismate + phosphate [RHEA:21020]

Pathway: chorismate biosynthesis (metabolic intermediate biosynthesis) in Propionispora hippei DSM 15287.
